L-arabinan degradation in Flavobacterium subsaxonicum WB 4.1-42 = DSM 21790

Class: Glycan metabolism. Proteins placed by automatic annotation (unreviewed entries).

Other members. Genes: Q766_05695 (A0A0A2MSG1)
